# RNA degradation - Roseinatronobacter bogoriensis subsp. barguzinensis
KEGG pathway rbg03018
Organism: Roseinatronobacter bogoriensis subsp. barguzinensis (Prokaryotes > Bacteria > Alphaproteobacteria > Roseinatronobacter)
Projected from a reference pathway through KEGG orthologs, so not all of it need apply to this organism.
Class: Genetic Information Processing > Folding, sorting and degradation

The correct processing, quality control and turnover of cellular RNA molecules are critical to many aspects in the expression of genetic information. In eukaryotes, two major pathways of mRNA decay exist and both pathways are initiated by poly(A) shortening of the mRNA. In the 5' to 3' pathway, this is followed by decapping which then permits the 5' to 3' exonucleolytic degradation of transcripts. In the 3' to 5' pathway, the exosome, a large multisubunit complex, plays a key role. The exosome exists in archaeal cells, too. In bacteria, endoribonuclease E, a key enzyme involved in RNA decay and processing, organizes a protein complex called degradosome. RNase E or R interacts with the phosphate-dependent exoribonuclease polynucleotide phosphorylase, DEAD-box helicases, and additional factors in the RNA-degrading complex.

## Genes
BG454_06055: RNA pyrophosphohydrolase [K08311; EC 3.6.1.-]
BG454_09780: ribonuclease [K08300; EC 3.1.26.12]
BG454_03115: phosphopyruvate hydratase [K01689; EC 4.2.1.11]
pnp (BG454_02685): polyribonucleotide nucleotidyltransferase [K00962; EC 2.7.7.8]
BG454_08740: DEAD/DEAH box helicase [K11927; EC 5.6.2.7]
rnr (BG454_11185): ribonuclease R [K12573; EC 3.1.13.1]
BG454_05900: ATP-dependent RNA helicase [K05592; EC 5.6.2.7]
recQ (BG454_17410): DNA helicase RecQ [K03654; EC 5.6.2.4]
rho (BG454_01680): transcription termination factor Rho [K03628]
BG454_11270: ribonuclease J [K12574; EC 3.1.-.-]
BG454_16290: molecular chaperone DnaK [K04043]
groL (BG454_15790): chaperonin GroEL [K04077; EC 5.6.1.7]
BG454_13175: RNA chaperone Hfq [K03666]
BG454_17050: RNA degradosome polyphosphate kinase [K00937; EC 2.7.4.1]
ppk2 (BG454_17470): polyphosphate kinase 2 [K22468; EC 2.7.4.34]
ppk2 (BG454_10355): polyphosphate kinase 2 [K22468; EC 2.7.4.34]
BG454_05995: CCA tRNA nucleotidyltransferase [K00970; EC 2.7.7.19]
